Organism: Winogradskyella ouciana. Proteins placed by automatic annotation (unreviewed entries).

Sub-pathway: glycine from L-serine
Step 1 of 1: glycine hydroxymethyltransferase (EC 2.1.2.1). Genes: glyA (F1003_00415, A0A7K1G7W5)
  (6R)-5,10-methylene-5,6,7,8-tetrahydrofolate + glycine + H2O = (6S)-5,6,7,8-tetrahydrofolate + L-serine [RHEA:15481]

Pathway: glycine biosynthesis (amino-acid biosynthesis) in Winogradskyella ouciana.
